Clusters of the STRING functional association network
Organism: Oryza barthii

NADP-dependent oxidoreductase domain superfamily: A0A0D3ERA4, A0A0D3EUL7, A0A0D3EVR4, A0A0D3FC28, A0A0D3FFY6, A0A0D3FL89, A0A0D3FUA8, A0A0D3FUB0, A0A0D3FUB7, A0A0D3FUC5, A0A0D3FWE1, A0A0D3FWE3, A0A0D3FWE4, A0A0D3G8I7, A0A0D3G8W4, A0A0D3GM57, A0A0D3GM59, A0A0D3H5H7, A0A0D3HAJ8, A0A0D3HAJ9, A0A0D3HAK1, A0A0D3HDQ2, A0A0D3HPE6
Aldo/keto reductase family: A0A0D3EUL7, A0A0D3EVR4, A0A0D3FC28, A0A0D3FFY6, A0A0D3FL89, A0A0D3FUA8, A0A0D3FUB0, A0A0D3FUB7, A0A0D3FWE3, A0A0D3G8I7, A0A0D3G8W4, A0A0D3GM57, A0A0D3GM59, A0A0D3H5H7, A0A0D3HAJ8, A0A0D3HAJ9, A0A0D3HAK1, A0A0D3HPE6
Aldo-keto reductase family 4A/B, and Aldo/keto reductase family: A0A0D3FC28, A0A0D3FL89, A0A0D3FWE3, A0A0D3HAJ8, A0A0D3HAJ9, A0A0D3HPE6
Aldo-keto reductase (NADP) activity, and Haem-binding uptake, Tiki superfamily, ChaN: A0A0D3EUL7, A0A0D3EVR4, A0A0D3FUB7, A0A0D3GM59, A0A0D3H5H7, A0A0D3HAK1
NADP-dependent oxidoreductase domain superfamily: A0A0D3ERA4, A0A0D3FUC5, A0A0D3FWE1, A0A0D3FWE4, A0A0D3HDQ2
Vitamin B6 metabolic process, and Rpp14/Pop5 family: A0A0D3F078, A0A0D3F1J1, A0A0D3FCZ5, A0A0D3FTV3, A0A0D3G5B9, A0A0D3H7W8, A0A0D3HD26, A0A0D3HFM9, A0A0D3HQC1, A0A0D3HWH1
Pyridoxal 5-phosphate salvage, and Pyridoxamine-phosphate oxidase activity: A0A0D3FCZ5, A0A0D3H7W8, A0A0D3HD26, A0A0D3HFM9, A0A0D3HWH1
Mixed, incl. Pollen receptor-like kinase 1-6/SFR4-like, and Cyclin-dependent protein kinase activity: A0A0D3F5B6, A0A0D3FCF3, A0A0D3FZQ6, A0A0D3G9U5, A0A0D3H5V1, A0A0D3HWK9
Rpp14/Pop5 family, and Pyridoxal 5-phosphate synthase (glutamine hydrolysing) activity: A0A0D3F078, A0A0D3F1J1, A0A0D3FTV3, A0A0D3G5B9, A0A0D3HQC1
Flavoprotein WrbA-like, and Oxidoreductase, N-terminal domain: A0A0D3EPG5, A0A0D3EUV3, MENG, A0A0D3G9H1, A0A0D3GW72, A0A0D3HE10, A0A0D3HE14, A0A0D3HSM7, A0A0D3HSN0, A0A0D3HSN2
Flavoprotein WrbA-like, and UbiE/COQ5 methyltransferase: MENG, A0A0D3G9H1, A0A0D3GW72, A0A0D3HE10, A0A0D3HE14
Starch biosynthetic process, and Sucrose synthase: A0A0D3EM22, A0A0D3ENY3, A0A0D3ERJ8, A0A0D3ETF3, A0A0D3EWB2, A0A0D3EXX4, A0A0D3EZU4, A0A0D3F0K8, A0A0D3F1N4, A0A0D3F5W2, A0A0D3FAE9, A0A0D3FBU1, A0A0D3FCG2, A0A0D3FIA2, A0A0D3FJJ4, A0A0D3FN74, A0A0D3FNR0, A0A0D3FNR4, A0A0D3FP98, A0A0D3FPA9, A0A0D3FTE2, A0A0D3FVJ9, A0A0D3FZI7, A0A0D3G0L2, A0A0D3G352, A0A0D3G7A2, A0A0D3GA49, A0A0D3GB90, A0A0D3GCE6, A0A0D3GD41, A0A0D3GDS1, A0A0D3GEI4, A0A0D3GGI9, A0A0D3GGS6, A0A0D3GJ66, A0A0D3GKS7, A0A0D3GL14, A0A0D3GP32, A0A0D3GQ07, A0A0D3GQG9, A0A0D3GTJ2, A0A0D3GTT7, A0A0D3GUM6, A0A0D3GX47, A0A0D3GYQ3, A0A0D3GZB1, A0A0D3H293, A0A0D3H4W0, A0A0D3H7X2, A0A0D3HBW4, A0A0D3HC38, A0A0D3HE15, A0A0D3HJX9, A0A0D3HW54
Starch biosynthetic process, and Glycosyl transferase, family 1: A0A0D3EM22, A0A0D3ERJ8, A0A0D3ETF3, A0A0D3EWB2, A0A0D3EZU4, A0A0D3F5W2, A0A0D3FAE9, A0A0D3FBU1, A0A0D3FIA2, A0A0D3FN74, A0A0D3FNR0, A0A0D3FP98, A0A0D3FPA9, A0A0D3FTE2, A0A0D3FVJ9, A0A0D3FZI7, A0A0D3G0L2, A0A0D3G7A2, A0A0D3GA49, A0A0D3GB90, A0A0D3GCE6, A0A0D3GD41, A0A0D3GDS1, A0A0D3GEI4, A0A0D3GGI9, A0A0D3GGS6, A0A0D3GJ66, A0A0D3GKS7, A0A0D3GL14, A0A0D3GP32, A0A0D3GQ07, A0A0D3GQG9, A0A0D3GTT7, A0A0D3GUM6, A0A0D3GX47, A0A0D3GZB1, A0A0D3H293, A0A0D3H4W0, A0A0D3H7X2, A0A0D3HBW4, A0A0D3HC38, A0A0D3HE15, A0A0D3HJX9, A0A0D3HW54
Starch biosynthetic process, and Sucrose synthase: A0A0D3EM22, A0A0D3ERJ8, A0A0D3ETF3, A0A0D3EWB2, A0A0D3EZU4, A0A0D3F5W2, A0A0D3FAE9, A0A0D3FBU1, A0A0D3FIA2, A0A0D3FN74, A0A0D3FNR0, A0A0D3FPA9, A0A0D3FTE2, A0A0D3FVJ9, A0A0D3G0L2, A0A0D3G7A2, A0A0D3GA49, A0A0D3GB90, A0A0D3GCE6, A0A0D3GD41, A0A0D3GDS1, A0A0D3GGI9, A0A0D3GJ66, A0A0D3GKS7, A0A0D3GL14, A0A0D3GP32, A0A0D3GQ07, A0A0D3GQG9, A0A0D3GTT7, A0A0D3GUM6, A0A0D3GX47, A0A0D3GZB1, A0A0D3H293, A0A0D3H4W0, A0A0D3H7X2, A0A0D3HBW4, A0A0D3HC38, A0A0D3HJX9
Glycogen metabolic process, and Alpha-D-phosphohexomutase superfamily: A0A0D3EM22, A0A0D3ERJ8, A0A0D3EWB2, A0A0D3EZU4, A0A0D3FIA2, A0A0D3FN74, A0A0D3FNR0, A0A0D3FPA9, A0A0D3FTE2, A0A0D3GCE6, A0A0D3GDS1, A0A0D3GJ66, A0A0D3GP32, A0A0D3GQ07, A0A0D3GQG9, A0A0D3GUM6, A0A0D3GZB1, A0A0D3H4W0, A0A0D3HBW4, A0A0D3HJX9
Glycogen metabolic process, and Alpha-D-phosphohexomutase superfamily: A0A0D3EM22, A0A0D3ERJ8, A0A0D3EWB2, A0A0D3EZU4, A0A0D3FN74, A0A0D3FPA9, A0A0D3GQG9, A0A0D3GUM6, A0A0D3H4W0, A0A0D3HBW4, A0A0D3HJX9
Phosphoglucomutase, and Glycogen catabolic process: A0A0D3EWB2, A0A0D3EZU4, A0A0D3FN74, A0A0D3FPA9, A0A0D3GUM6, A0A0D3HBW4
NDP-glucose-starch glucosyltransferase activity, and Sucrose synthase: A0A0D3FIA2, A0A0D3FNR0, A0A0D3FTE2, A0A0D3GCE6, A0A0D3GJ66, A0A0D3GP32, A0A0D3GQ07
Alpha amylase, catalytic domain, and Starch synthase activity: A0A0D3ETF3, A0A0D3FBU1, A0A0D3FVJ9, A0A0D3G7A2, A0A0D3GGI9, A0A0D3GKS7, A0A0D3GL14, A0A0D3GTT7, A0A0D3GX47, A0A0D3H293, A0A0D3H7X2, A0A0D3HC38
Glycoside hydrolase, family 13, N-terminal, and Maltose catabolic process: A0A0D3FVJ9, A0A0D3G7A2, A0A0D3GL14, A0A0D3GTT7, A0A0D3GX47, A0A0D3H293, A0A0D3H7X2
Sucrose phosphatase-like domain, and Sucrose synthase, plant/cyanobacteria: A0A0D3ENY3, A0A0D3EXX4, A0A0D3F0K8, A0A0D3F1N4, A0A0D3FCG2, A0A0D3FJJ4, A0A0D3FNR4, A0A0D3G352, A0A0D3GTJ2, A0A0D3GYQ3
Sucrose phosphatase-like domain: A0A0D3EXX4, A0A0D3F0K8, A0A0D3F1N4, A0A0D3FCG2, A0A0D3G352
Trehalose-phosphatase: A0A0D3ENN5, A0A0D3ETM7, A0A0D3EU07, A0A0D3F8H3, A0A0D3FAK3, A0A0D3FBF6, A0A0D3FFN2, A0A0D3FJ90, A0A0D3FKG3, A0A0D3FYQ9, MLO-5, A0A0D3G3D4, A0A0D3G9T2, A0A0D3G9U2, A0A0D3GED0, A0A0D3GR10, A0A0D3GTS3, A0A0D3H056, A0A0D3H090, A0A0D3H0U2, A0A0D3H636, A0A0D3H673, A0A0D3H730, A0A0D3HFQ8, A0A0D3HGG3, A0A0D3HGT0, A0A0D3HU90, A0A0D3HUU3
Trehalose-phosphatase: A0A0D3ETM7, A0A0D3EU07, A0A0D3F8H3, A0A0D3FAK3, A0A0D3FBF6, A0A0D3FFN2, A0A0D3FJ90, A0A0D3FYQ9, A0A0D3G3D4, A0A0D3G9T2, A0A0D3G9U2, A0A0D3GR10, A0A0D3GTS3, A0A0D3H056, A0A0D3H090, A0A0D3H0U2, A0A0D3H636, A0A0D3H673, A0A0D3H730, A0A0D3HFQ8, A0A0D3HGG3, A0A0D3HU90, A0A0D3HUU3
Trehalose-phosphatase: A0A0D3EU07, A0A0D3F8H3, A0A0D3FAK3, A0A0D3FBF6, A0A0D3FFN2, A0A0D3FYQ9, A0A0D3G3D4, A0A0D3G9U2, A0A0D3GTS3, A0A0D3H056, A0A0D3H0U2, A0A0D3H636, A0A0D3H673, A0A0D3H730, A0A0D3HFQ8, A0A0D3HU90, A0A0D3HUU3
Mixed, incl. RNA polymerase II CTD heptapeptide repeat kinase activity, and Protein serine/threonine/tyrosine kinase activity: A0A0D3FUR6, A0A0D3FV98, A0A0D3G551, A0A0D3H5R3, A0A0D3HB85, A0A0D3HBA3
Trehalose-phosphatase: A0A0D3EU07, A0A0D3F8H3, A0A0D3FAK3, A0A0D3FBF6, A0A0D3FFN2, A0A0D3FYQ9, A0A0D3G9U2, A0A0D3H056, A0A0D3H0U2, A0A0D3HFQ8, A0A0D3HU90, A0A0D3HUU3
Glycosyltransferase family 20, and Digestion of dietary carbohydrate: A0A0D3EU07, A0A0D3F8H3, A0A0D3FBF6, A0A0D3FFN2, A0A0D3G9U2, A0A0D3H056, A0A0D3HFQ8
Mixed, incl. 5-amino-6-(5-phosphoribitylamino)uracil phosphatase activity, and Alpha amylase: A0A0D3FML7, A0A0D3FYT3, A0A0D3GF70, A0A0D3H6Q8, A0A0D3H7P5
Amylase activity, and Glycoside hydrolase family 31: A0A0D3EJ82, A0A0D3ELI8, A0A0D3EM63, A0A0D3EMC3, A0A0D3ETB3, A0A0D3EU25, A0A0D3EWG2, A0A0D3F072, A0A0D3FAW0, A0A0D3FAW1, A0A0D3FDM5, A0A0D3FFH4, A0A0D3FVF6, A0A0D3G8B0, A0A0D3GJV2, A0A0D3GQ67, A0A0D3GS32, A0A0D3GS33, A0A0D3H1A9, A0A0D3H7L8, A0A0D3HA83, A0A0D3HEG9, A0A0D3HGQ4
Glycosyl hydrolase family 14, and Alpha-amylase, C-terminal beta-sheet: A0A0D3EJ82, A0A0D3ELI8, A0A0D3ETB3, A0A0D3F072, A0A0D3FAW1, A0A0D3FVF6, A0A0D3GJV2, A0A0D3GS32, A0A0D3GS33, A0A0D3H1A9, A0A0D3HA83
Glycoside hydrolase, family 14B, plant, and Galactose mutarotase, N-terminal barrel: A0A0D3ETB3, A0A0D3F072, A0A0D3GJV2, A0A0D3GS33, A0A0D3HA83
Mixed, incl. PAN-like domain, and ACT domain: A0A0D3FC59, A0A0D3GHQ2, A0A0D3H5I5, A0A0D3HAP8, A0A0D3HRS1
Glucosidase II beta subunit-like, and Digestion of dietary carbohydrate: A0A0D3EMC3, A0A0D3EU25, A0A0D3EWG2, A0A0D3FFH4, A0A0D3G8B0, A0A0D3GQ67
Nucleotide-sugar biosynthetic process, and UDP-glucose 4-epimerase: A0A0D3EM06, A0A0D3EN31, A0A0D3EW78, A0A0D3EZ59, A0A0D3F4S5, A0A0D3F8V8, A0A0D3FAA6, A0A0D3FDT1, A0A0D3FDT2, A0A0D3FDT4, A0A0D3FF94, A0A0D3FG93, A0A0D3FGP8, A0A0D3FGV8, A0A0D3FGW1, A0A0D3FGY9, A0A0D3FHT1, A0A0D3FK13, A0A0D3FL51, A0A0D3FPA7, A0A0D3FUV5, A0A0D3FWR1, A0A0D3FZC9, A0A0D3G0E3, A0A0D3G1V5, A0A0D3G6N3, A0A0D3GBN1, A0A0D3GCI9, A0A0D3GET6, A0A0D3GHY0, A0A0D3GJD6, A0A0D3GJD7, A0A0D3GKG7, A0A0D3GM34, A0A0D3GMS4, A0A0D3GMX7, A0A0D3GT71, A0A0D3GUW1, A0A0D3GW06, A0A0D3GXR4, A0A0D3GXR7, A0A0D3GZM4, A0A0D3H960, A0A0D3H9T7, A0A0D3HER0, A0A0D3HU42, A0A0D3HVK9
Nucleotide-sugar biosynthetic process, and UDP-glucose 4-epimerase: A0A0D3EM06, A0A0D3EN31, A0A0D3EW78, A0A0D3EZ59, A0A0D3F4S5, A0A0D3F8V8, A0A0D3FAA6, A0A0D3FDT1, A0A0D3FDT2, A0A0D3FDT4, A0A0D3FF94, A0A0D3FG93, A0A0D3FGP8, A0A0D3FGV8, A0A0D3FGW1, A0A0D3FHT1, A0A0D3FK13, A0A0D3FL51, A0A0D3FPA7, A0A0D3FUV5, A0A0D3FWR1, A0A0D3FZC9, A0A0D3G1V5, A0A0D3G6N3, A0A0D3GBN1, A0A0D3GCI9, A0A0D3GET6, A0A0D3GHY0, A0A0D3GJD6, A0A0D3GJD7, A0A0D3GKG7, A0A0D3GMS4, A0A0D3GMX7, A0A0D3GT71, A0A0D3GUW1, A0A0D3GXR4, A0A0D3GXR7, A0A0D3GZM4, A0A0D3H960, A0A0D3H9T7, A0A0D3HER0, A0A0D3HU42
Mixed, incl. UDP-glucuronate metabolic process, and UDP-D-xylose metabolic process: A0A0D3EN31, A0A0D3EZ59, A0A0D3FAA6, A0A0D3FDT2, A0A0D3FDT4, A0A0D3FG93, A0A0D3FGV8, A0A0D3FGW1, A0A0D3FK13, A0A0D3FL51, A0A0D3FPA7, A0A0D3FWR1, A0A0D3FZC9, A0A0D3G6N3, A0A0D3GBN1, A0A0D3GET6, A0A0D3GKG7, A0A0D3GMS4, A0A0D3GUW1, A0A0D3GZM4, A0A0D3H960, A0A0D3H9T7, A0A0D3HU42
Mixed, incl. UDP-glucuronate metabolic process, and UDP-D-xylose metabolic process: A0A0D3EN31, A0A0D3EZ59, A0A0D3FDT2, A0A0D3FG93, A0A0D3FGV8, A0A0D3FGW1, A0A0D3FK13, A0A0D3FPA7, A0A0D3G6N3, A0A0D3GBN1, A0A0D3GKG7, A0A0D3GMS4, A0A0D3GZM4, A0A0D3H960, A0A0D3H9T7, A0A0D3HU42
Polysaccharide biosynthesis protein, and UDP-glucuronate metabolic process: A0A0D3EZ59, A0A0D3FG93, A0A0D3FGV8, A0A0D3FPA7, A0A0D3GKG7
Mixed, incl. UDP-glucose 4-epimerase, and Regulation of response to nutrient levels: A0A0D3FGW1, A0A0D3GBN1, A0A0D3GMS4, A0A0D3GZM4, A0A0D3H960, A0A0D3H9T7, A0A0D3HU42
